Organism: Tripterygium wilfordii
Source: MapMan bin assignment (PLAZA 5.0)

Genes assigned to this bin (4):
TWI18G0921, TWI32G0597, TWI34G0699, TWI75G1551

MapMan bin: RNA processing > pre-mRNA splicing > spliceosome-associated non-snRNP factor activities > splicing factor (RSZ21/22)
Identifier: 16.2.6.4
Parent bin: RNA processing > pre-mRNA splicing > spliceosome-associated non-snRNP factor activities
